Organism: Corynebacterium frankenforstense DSM 45800. Proteins placed by automatic annotation (unreviewed entries).

Member: phosphoenolpyruvate carboxykinase (GTP) (EC 4.1.1.32). Genes: pckG (CFRA_10895, A0A1L7CUU6)
  oxaloacetate + GTP = phosphoenolpyruvate + GDP + CO2 [RHEA:10388]
Member: fructose-bisphosphatase (EC 3.1.3.11). Genes: glpX (CFRA_04075, A0A1L7CRX5)
  beta-D-fructose 1,6-bisphosphate + H2O = beta-D-fructose 6-phosphate + phosphate [RHEA:11064]
Member: glucose-6-phosphate isomerase (EC 5.3.1.9). Genes: pgi (CFRA_03480, A0A1L7CRQ1)
  alpha-D-glucose 6-phosphate = beta-D-fructose 6-phosphate [RHEA:11816]
Member: triose-phosphate isomerase (EC 5.3.1.1). Genes: tpiA (CFRA_05485, A0A1L7CSF3)
  D-glyceraldehyde 3-phosphate = dihydroxyacetone phosphate [RHEA:18585]
Member: pyruvate carboxylase (EC 6.4.1.1). Genes: CFRA_02790 (A0A1L7CRC0)
  hydrogencarbonate + pyruvate + ATP = oxaloacetate + ADP + phosphate + H(+) [RHEA:20844]

Pathway: gluconeogenesis (carbohydrate biosynthesis) in Corynebacterium frankenforstense DSM 45800.
